LPS core biosynthesis in Dyella jiangningensis

Class: Bacterial outer membrane biogenesis. Proteins placed by automatic annotation (unreviewed entries).

Member: lipid IVA 3-deoxy-D-manno-octulosonic acid transferase (EC 2.4.99.12). Genes: CA260_02105 (A0A328P3D8)
  lipid IVA (E. coli) + CMP-3-deoxy-beta-D-manno-octulosonate = alpha-Kdo-(2->6)-lipid IVA (E. coli) + CMP + H(+) [RHEA:28066]
Member: 3-deoxy-D-manno-octulosonic acid kinase (EC 2.7.1.166). Genes: kdkA (CA260_13385, A0A328NZ18)
  an alpha-Kdo-(2->6)-lipid IVA + ATP = a 4-O-phospho-alpha-Kdo-(2->6)-lipid IVA + ADP + H(+) [RHEA:74271]
